Tetrahydrofolate biosynthesis in Arcanobacterium buesumense

Class: Cofactor biosynthesis. Proteins placed by automatic annotation (unreviewed entries).

Sub-pathway: 2-amino-4-hydroxy-6-hydroxymethyl-7,8-dihydropteridine diphosphate from 7,8-dihydroneopterin triphosphate
Step 4 of 4: 2-amino-4-hydroxy-6-hydroxymethyldihydropteridine diphosphokinase (EC 2.7.6.3); dihydroneopterin aldolase (EC 4.1.2.25). Genes: folK (HC352_01240, A0A6H2EKN4)
  6-hydroxymethyl-7,8-dihydropterin + ATP = (7,8-dihydropterin-6-yl)methyl diphosphate + AMP + H(+) [RHEA:11412]
  7,8-dihydroneopterin = 6-hydroxymethyl-7,8-dihydropterin + glycolaldehyde [RHEA:10540]

Sub-pathway: 7,8-dihydrofolate from 2-amino-4-hydroxy-6-hydroxymethyl-7,8-dihydropteridine diphosphate and 4-aminobenzoate
Step 1 of 2: dihydropteroate synthase (EC 2.5.1.15). Genes: folP (HC352_01235, A0A6H2EIX3)
  (7,8-dihydropterin-6-yl)methyl diphosphate + 4-aminobenzoate = 7,8-dihydropteroate + diphosphate [RHEA:19949]

Sub-pathway: 5,6,7,8-tetrahydrofolate from 7,8-dihydrofolate
Step 1 of 1: dihydrofolate reductase (EC 1.5.1.3). Genes: HC352_02095 (A0A6H2EKY5)
  (6S)-5,6,7,8-tetrahydrofolate + NADP(+) = 7,8-dihydrofolate + NADPH + H(+) [RHEA:15009]
